Glutathione metabolism - Corynebacterium suedekumii
KEGG pathway csue00480
Organism: Corynebacterium suedekumii (Prokaryotes > Bacteria > Actinomycetota > Corynebacterium)
Genes are placed on KEGG's reference pathway by orthology. The organism may not use every step.
Only part of this genome's gene assignments is listed here.
Class: Metabolism > Metabolism of other amino acids

Reactions
- Glutathione => Glutathione disulfide. Hydrogen peroxide + 2 Glutathione <=> Glutathione disulfide + 2 H2O (R00274, EC 1.11.1.9). Catalysed by glutathione peroxidase: QP029_01515.
- Cys-Gly => Glycine + L-Cysteine. Cys-Gly + H2O <=> L-Cysteine + Glycine (R00899, EC 3.4.11.2). Catalysed by aminopeptidase N: pepN (QP029_00595).
- R-S-Cysteinylglycine => S-Substituted L-cysteine + Glycine. R-S-Cysteinylglycine + H2O <=> S-Substituted L-cysteine + Glycine (R04951, EC 3.4.11.2). Catalysed by aminopeptidase N: pepN.
- NADP+ => NADPH. 6-Phospho-D-gluconate + NADP+ <=> D-Ribulose 5-phosphate + CO2 + NADPH + H+ (R01528, EC 1.1.1.44). Catalysed by 6-phosphogluconate dehydrogenase: gndA (QP029_10800).
